Organism: Erigeron canadensis
Source: MapMan bin assignment (PLAZA 5.0)

Group-II (27):
ECA232G1163, ECA232G1656, ECA232G2304, ECA232G2746, ECA232G2930, ECA232G2994, ECA233G0075, ECA233G0234, ECA233G0829, ECA233G4643, ECA233G5564, ECA233G6114, ECA234G3547, ECA234G3719, ECA236G2225, ECA236G2405, ECA238G0597, ECA238G1295, ECA238G3399, ECA240G2824, ECA246G4510, ECA246G5272, ECA247G1781, ECA247G3094, ECA247G3639,
ECA248G2781, ECA248G3923

Group-III (15):
ECA232G0681, ECA232G3172, ECA233G0918, ECA233G4476, ECA233G5674, ECA234G4675, ECA236G1030, ECA236G3599, ECA238G1193, ECA238G3262, ECA238G3677, ECA238G3862, ECA246G3135, ECA248G0315, ECA248G1408

Bifunctional co-chaperone (2):
ECA248G1394, ECA247G2839

MapMan bin: Protein homeostasis > ubiquitin-proteasome system > ubiquitin-fold protein conjugation > ubiquitin conjugation (ubiquitylation) > ubiquitin-ligase E3 activities > U-Box E3 ligase activities
Identifier: 19.2.2.1.4.2
Parent bin: Protein homeostasis > ubiquitin-proteasome system > ubiquitin-fold protein conjugation > ubiquitin conjugation (ubiquitylation) > ubiquitin-ligase E3 activities
Child terms with annotated genes: Protein homeostasis > ubiquitin-proteasome system > ubiquitin-fold protein conjugation > ubiquitin conjugation (ubiquitylation) > ubiquitin-ligase E3 activities > U-Box E3 ligase activities > group-II ligase (27); Protein homeostasis > ubiquitin-proteasome system > ubiquitin-fold protein conjugation > ubiquitin conjugation (ubiquitylation) > ubiquitin-ligase E3 activities > U-Box E3 ligase activities > group-III ligase (15); Protein homeostasis > ubiquitin-proteasome system > ubiquitin-fold protein conjugation > ubiquitin conjugation (ubiquitylation) > ubiquitin-ligase E3 activities > U-Box E3 ligase activities > bifunctional co-chaperone and E3 ubiquitin ligase (CHIP) (2)
